Protein homeostasis > proteolysis > serine-type peptidase activities > chloroplast Clp-type protease complex > adaptor component ClpS
Actinidia chinensis, MapMan bin assignment (PLAZA 5.0)

Identifier: 19.4.2.9.6
Parent bin: Protein homeostasis > proteolysis > serine-type peptidase activities > chloroplast Clp-type protease complex

Genes assigned to this bin (3):
- Actinidia39818
- Actinidia31024
- Actinidia35079
